One subsystem of AGORA2 Ruminococcus bromii ERR1022486, a genome-scale metabolic model of Ruminococcus bromii ERR1022486, version 2.01: 3 reactions and 6 genes.

1. prephenate dehydrogenase, EC 1.3.1.12
   NAD+ + Prephenate => 3-(4-hydroxyphenyl)pyruvate + CO2 + NADH  (cytosol)
   Genes: ERR1022486.contigs.RAST.CDS.742
   MetaNetX MNXR4402

2. Tyrosine Transaminase, EC 2.6.1.1, 2.6.1.5, 2.6.1.57, 2.6.1.9
   2-Oxoglutarate + L-tyrosine <=> 3-(4-hydroxyphenyl)pyruvate + L-glutamate  (cytosol)
   Genes: (ERR1022486.contigs.RAST.CDS.883 or ERR1022486.contigs.RAST.CDS.1729 or ERR1022486.contigs.RAST.CDS.1041 or ERR1022486.contigs.RAST.CDS.1864) or (unknown gene and ERR1022486.contigs.RAST.CDS.2097)
   KEGG R00734; MetaNetX MNXR105000

3. PrephenateNADP+ oxidoreductase(decarboxylating), EC 1.3.1.13
   NADP+ + Prephenate => 3-(4-hydroxyphenyl)pyruvate + CO2 + NADPH  (cytosol)
   Genes: ERR1022486.contigs.RAST.CDS.742
   MetaNetX MNXR4403

Subsystem: Tyrosine metabolism